Organism: Catharus fuscescens. Proteins placed by automatic annotation (unreviewed entries).

Member: dihydropyrimidine dehydrogenase (NADP(+)) (EC 1.3.1.2). Genes: Dpyd (CATFUS_R05448, A0A7L2D1E5)
  5,6-dihydrothymine + NADP(+) = thymine + NADPH + H(+) [RHEA:58284]
  5,6-dihydrouracil + NADP(+) = uracil + NADPH + H(+) [RHEA:18093]

Pathway: beta-alanine biosynthesis (amino-acid biosynthesis) in Catharus fuscescens.
